Pyrimidine metabolism - Flavobacteriaceae bacterium AU392
KEGG pathway fbq00240
Organism: Flavobacteriaceae bacterium AU392 (Prokaryotes > Bacteria > Bacteroidota > unclassified Flavobacteriaceae)
Projected from a reference pathway through KEGG orthologs, so not all of it need apply to this organism.
Class: Metabolism > Nucleotide metabolism

Pyrimidine ribonucleotide biosynthesis, UMP => UDP/UTP,CDP/CTP (module M00052, complete in this genome)
1) UMP <=> UDP. ATP + UMP <=> ADP + UDP (R00158, EC 2.7.4.22). Catalysed by uridylate kinase: D1817_03045.
2) UDP <=> UTP. ATP + UDP <=> ADP + UTP (R00156, EC 2.7.4.6). Catalysed by nucleoside-diphosphate kinase: D1817_06500.
3) UTP => CTP. ATP + UTP + Ammonia <=> ADP + Orthophosphate + CTP (R00571, EC 6.3.4.2). Catalysed by CTP synthase: D1817_06295. Alternatively: ATP + UTP + L-Glutamine + H2O <=> ADP + Orthophosphate + CTP + L-Glutamate (R00573, EC 6.3.4.2). Catalysed by CTP synthase: D1817_06295.
4) CTP <=> CDP. ATP + CDP <=> ADP + CTP (R00570, EC 2.7.4.6). Catalysed by nucleoside-diphosphate kinase: D1817_06500.

Deoxyribonucleotide biosynthesis, ADP/GDP/CDP/UDP => dATP/dGTP/dCTP/dUTP (module M00053, complete in this genome)
1) ADP => dADP. dADP + Thioredoxin disulfide + H2O <=> Thioredoxin + ADP (R02017, EC 1.17.4.1). Catalysed by ribonucleoside-diphosphate reductase alpha chain: D1817_02770; ribonucleoside-diphosphate reductase beta chain: D1817_02765.
2) dADP => dATP. ATP + dADP <=> ADP + dATP (R01137, EC 2.7.4.6). Catalysed by nucleoside-diphosphate kinase: D1817_06500.
3) New starting compound: GDP => dGDP. dGDP + Thioredoxin disulfide + H2O <=> GDP + Thioredoxin (R02019, EC 1.17.4.1). Catalysed by ribonucleoside-diphosphate reductase alpha chain: D1817_02770; ribonucleoside-diphosphate reductase beta chain: D1817_02765.
4) dGDP => dGTP. ATP + dGDP <=> ADP + dGTP (R01857, EC 2.7.4.6). Catalysed by nucleoside-diphosphate kinase: D1817_06500.
5) New starting compound: CDP => dCDP. dCDP + Thioredoxin disulfide + H2O <=> Thioredoxin + CDP (R02024, EC 1.17.4.1). Catalysed by ribonucleoside-diphosphate reductase alpha chain: D1817_02770; ribonucleoside-diphosphate reductase beta chain: D1817_02765.
6) dCDP <=> dCTP. ATP + dCDP <=> ADP + dCTP (R02326, EC 2.7.4.6). Catalysed by nucleoside-diphosphate kinase: D1817_06500.
7) New starting compound: UDP => dUDP. dUDP + Thioredoxin disulfide + H2O <=> Thioredoxin + UDP (R02018, EC 1.17.4.1). Catalysed by ribonucleoside-diphosphate reductase alpha chain: D1817_02770; ribonucleoside-diphosphate reductase beta chain: D1817_02765.
8) dUDP <=> dUTP. ATP + dUDP <=> ADP + dUTP (R02331, EC 2.7.4.6). Catalysed by nucleoside-diphosphate kinase: D1817_06500.

De novo pyrimidine biosynthesis, glutamine (+ PRPP) => UMP (module M00051, partly present)
1) L-Glutamine => Carbamoyl phosphate. 2 ATP + L-Glutamine + HCO3- + H2O <=> 2 ADP + Orthophosphate + L-Glutamate + Carbamoyl phosphate (R00575, EC 6.3.5.5). Catalysed by carbamoyl-phosphate synthase large subunit: D1817_07215; carbamoyl-phosphate synthase small subunit: D1817_04940.
2) Carbamoyl phosphate => N-Carbamoyl-L-aspartate. Carbamoyl phosphate + L-Aspartate <=> Orthophosphate + N-Carbamoyl-L-aspartate (R01397, EC 2.1.3.2). Catalysed by aspartate carbamoyltransferase catalytic subunit: D1817_09980.
3) N-Carbamoyl-L-aspartate <=> (S)-Dihydroorotate. (S)-Dihydroorotate + H2O <=> N-Carbamoyl-L-aspartate (R01993, EC 3.5.2.3). Catalysed by dihydroorotase: D1817_00325, D1817_08605.
4) (S)-Dihydroorotate <=> Orotate. (S)-Dihydroorotate + Quinone <=> Orotate + Hydroquinone (R01868, EC 1.3.5.2). Catalysed by dihydroorotate dehydrogenase: D1817_12275.
5) Orotate + 5-Phospho-alpha-D-ribose 1-diphosphate <=> Orotidine 5'-phosphate. Orotidine 5'-phosphate + Diphosphate <=> Orotate + 5-Phospho-alpha-D-ribose 1-diphosphate (R01870, EC 2.4.2.10). Catalysed by orotate phosphoribosyltransferase: D1817_12415.
6) Orotidine 5'-phosphate => UMP. Orotidine 5'-phosphate <=> UMP + CO2 (R00965, EC 4.1.1.23). Catalysed by orotidine-5'-phosphate decarboxylase: pyrF (D1817_05405).

Pyrimidine deoxyribonucleotide biosynthesis, UDP => dTTP (module M00938, partly present)
1) UDP => dUDP. Reaction R02018 (D1817_02770, D1817_02765), as in step 7 of module M00053.
2) dUDP <=> dUTP. Reaction R02331 (D1817_06500), as in step 8 of module M00053.
3) dUTP => dUMP. dUTP + H2O <=> dUMP + Diphosphate (R02100, EC 3.6.1.23). Catalysed by dUTP diphosphatase: D1817_01255.
4) dUMP => dTMP. dUMP + 5,10-Methylenetetrahydrofolate <=> Dihydrofolate + dTMP (R02101, EC 2.1.1.45). Catalysed by thymidylate synthase: D1817_03655.
5) dTMP => dTDP. Reaction R02094. No gene is listed for this step.
6) dTDP <=> dTTP. ATP + dTDP <=> ADP + dTTP (R02093, EC 2.7.4.6). Catalysed by nucleoside-diphosphate kinase: D1817_06500.

Further reactions
- Uracil => UMP. UMP + Diphosphate <=> Uracil + 5-Phospho-alpha-D-ribose 1-diphosphate (R00966, EC 2.4.2.9). Catalysed by pyrimidine operon attenuation protein / uracil phosphoribosyltransferase: pyrR (D1817_09985), D1817_12135.
- UMP => Uridine. UMP + H2O <=> Uridine + Orthophosphate (R00963, EC 3.1.3.5). Catalysed by 5'/3'-nucleotidase: surE (D1817_14175).
- Uridine => UMP. ATP + Uridine <=> ADP + UMP (R00964, EC 2.7.1.48). Catalysed by uridine kinase: D1817_06635.
- Uridine => UMP. UTP + Uridine <=> UDP + UMP (R00967). Catalysed by uridine kinase: D1817_06635.
- Uridine => UMP. GTP + Uridine <=> GDP + UMP (R00968, EC 2.7.1.48). Catalysed by uridine kinase: D1817_06635.
- Uridine => UMP. ITP + Uridine <=> IDP + UMP (R00970). Catalysed by uridine kinase: D1817_06635.
- Uridine <=> Uracil. Uridine + Orthophosphate <=> Uracil + alpha-D-Ribose 1-phosphate (R01876, EC 2.4.2.3). Catalysed by uridine phosphorylase: D1817_09510.
- Uridine => UMP. dGTP + Uridine <=> dGDP + UMP (R01880). Catalysed by uridine kinase: D1817_06635.
- Uridine => UMP. dTTP + Uridine <=> dTDP + UMP (R02097). Catalysed by uridine kinase: D1817_06635.
- Uridine => UMP. dCTP + Uridine <=> dCDP + UMP (R02327). Catalysed by uridine kinase: D1817_06635.
- Uridine => UMP. dUTP + Uridine <=> dUDP + UMP (R02332). Catalysed by uridine kinase: D1817_06635.
- dUMP => Deoxyuridine. dUMP + H2O <=> Deoxyuridine + Orthophosphate (R02102, EC 3.1.3.5). Catalysed by 5'/3'-nucleotidase: surE.
- Deoxyuridine => dUMP. ATP + Deoxyuridine <=> ADP + dUMP (R02099, EC 2.7.1.21). Catalysed by thymidine kinase: D1817_02060.
- Deoxyuridine <=> Uracil. Deoxyuridine + Orthophosphate <=> Uracil + 2-Deoxy-D-ribose 1-phosphate (R02484, EC 2.4.2.3). Catalysed by uridine phosphorylase: D1817_09510.
- dTMP => Thymidine. dTMP + H2O <=> Thymidine + Orthophosphate (R01569, EC 3.1.3.5). Catalysed by 5'/3'-nucleotidase: surE.
- Thymidine => dTMP. ATP + Thymidine <=> ADP + dTMP (R01567, EC 2.7.1.21). Catalysed by thymidine kinase: D1817_02060.
- dTTP => dTMP. dTTP + H2O <=> dTMP + Diphosphate (R11323, EC 3.6.1.-). Catalysed by nucleoside triphosphate pyrophosphatase: maf (D1817_07600).
- UTP => UMP. UTP + H2O <=> UMP + Diphosphate (R00662, EC 3.6.1.-). Catalysed by nucleoside triphosphate pyrophosphatase: maf.
- CTP => CMP. CTP + H2O <=> CMP + Diphosphate (R00515, EC 3.6.1.-). Catalysed by nucleoside triphosphate pyrophosphatase: maf.
- Cytidine => CMP. ATP + Cytidine <=> ADP + CMP (R00513, EC 2.7.1.48). Catalysed by uridine kinase: D1817_06635.
- CMP => Cytidine. CMP + H2O <=> Cytidine + Orthophosphate (R00511, EC 3.1.3.5). Catalysed by 5'/3'-nucleotidase: surE.
- Cytidine => CMP. UTP + Cytidine <=> UDP + CMP (R00516). Catalysed by uridine kinase: D1817_06635.
- CMP <=> CDP. ATP + CMP <=> ADP + CDP (R00512, EC 2.7.4.25). Catalysed by CMP/dCMP kinase: D1817_10000.
- dCMP => dUMP. dCMP + H2O <=> dUMP + Ammonia (R01663, EC 3.5.4.12). Catalysed by dCMP deaminase: D1817_02735.
- dCMP => Deoxycytidine. dCMP + H2O <=> Deoxycytidine + Orthophosphate (R01664, EC 3.1.3.5). Catalysed by 5'/3'-nucleotidase: surE.
- Deoxycytidine => dCMP. ATP + Deoxycytidine <=> ADP + dCMP (R01666, EC 2.7.1.74). Catalysed by deoxyadenosine/deoxycytidine kinase: D1817_03735.
- dCMP <=> dCDP. ATP + dCMP <=> ADP + dCDP (R01665, EC 2.7.4.25). Catalysed by CMP/dCMP kinase: D1817_10000.
- 2'-Deoxy-5-hydroxymethylcytidine-5'-diphosphate => 2'-Deoxy-5-hydroxymethylcytidine-5'-triphosphate. 2'-Deoxy-5-hydroxymethylcytidine-5'-diphosphate + ATP <=> 2'-Deoxy-5-hydroxymethylcytidine-5'-triphosphate + ADP (R00139, EC 2.7.4.6). Catalysed by nucleoside-diphosphate kinase: D1817_06500.
- Cytidine => CMP. GTP + Cytidine <=> GDP + CMP (R00517, EC 2.7.1.48). Catalysed by uridine kinase: D1817_06635.
- Cytidine => CMP. dATP + Cytidine <=> dADP + CMP (R01548). Catalysed by uridine kinase: D1817_06635.
- Cytidine => CMP. dGTP + Cytidine <=> dGDP + CMP (R02091). Catalysed by uridine kinase: D1817_06635.
- Cytidine => CMP. dCTP + Cytidine <=> dCDP + CMP (R02371). Catalysed by uridine kinase: D1817_06635.
- Cytidine => CMP. dUTP + Cytidine <=> dUDP + CMP (R02372). Catalysed by uridine kinase: D1817_06635.
- 3'-UMP => Uridine. 3'-UMP + H2O <=> Uridine + Orthophosphate (R01877, EC 3.1.3.6). Catalysed by 5'/3'-nucleotidase: surE.
- 3'-CMP => Cytidine. 3'-CMP + H2O <=> Cytidine + Orthophosphate (R02370, EC 3.1.3.6). Catalysed by 5'/3'-nucleotidase: surE.

Compounds on the reference map, across all species
UDP; DNA; RNA; CMP; CTP; L-Glutamine; UTP; Urea; beta-Alanine; UMP; Uracil; CDP; 5-Phospho-alpha-D-ribose 1-diphosphate; Carbamoyl phosphate; Thymine; Thymidine; 3-Oxopropanoate; dCMP; Orotate; Uridine; (S)-Dihydroorotate; dTDP; dTMP; dUMP; Cytosine; Malonate; 5,6-Dihydrouracil; N-Carbamoyl-L-aspartate; dCTP; dTTP; dUTP; Cytidine; Deoxyuridine; 2-Deoxy-D-ribose 1-phosphate; dCDP; Barbiturate; Deoxycytidine; 3',5'-Cyclic CMP; 3-Hydroxypropanoate; Orotidine 5'-phosphate; Pseudouridine 5'-phosphate; (R)-3-Amino-2-methylpropanoate; dUDP; 3'-UMP; Carbamate; Pseudouridine; Methylmalonate; 2',3'-Cyclic CMP; 2',3'-Cyclic UMP; 5-Methylcytosine; 3-Ureidopropionate; 5-Hydroxymethyldeoxycytidylate; 5-Methylbarbiturate; 3'-CMP; P1,P4-Bis(5'-uridyl) tetraphosphate; 2'-Deoxy-5-hydroxymethylcytidine-5'-diphosphate; 2'-Deoxy-5-hydroxymethylcytidine-5'-triphosphate; 3-Oxo-3-ureidopropanoate; (Z)-3-Ureidoacrylate peracid; (Z)-3-Peroxyaminoacrylate; Aminoacrylate; Ureidoacrylate; 3-Oxo-3-ureidoisobutyrate; (R)-5,6-Dihydrothymine; (R)-3-Ureidoisobutyrate; 3',5'-Cyclic UMP

Modules complete in this genome
- Pyrimidine ribonucleotide biosynthesis, UMP => UDP/UTP,CDP/CTP (M00052)
- Deoxyribonucleotide biosynthesis, ADP/GDP/CDP/UDP => dATP/dGTP/dCTP/dUTP (M00053)

Related pathways
- Pentose phosphate pathway; Arginine biosynthesis; Alanine, aspartate and glutamate metabolism; Valine, leucine and isoleucine degradation; beta-Alanine metabolism
